Nucleotide metabolism > purines > catabolism > ureidoglycine aminohydrolase
Cenchrus purpureus, MapMan bin assignment (PLAZA 5.0)

Identifier: 6.1.5.9
Parent bin: Nucleotide metabolism > purines > catabolism

Genes assigned to this bin (3):
- GWHGAORA007025
- GWHGAORA048735
- GWHGAORA048828
